Organism: Magnolia biondii
Source: MapMan bin assignment (PLAZA 5.0)

Genes assigned to this bin (3):
- MBI01_g14099_MAGBIO
- MBI01_g14100_MAGBIO
- MBI01_g14106_MAGBIO

MapMan bin: Protein modification > phosphorylation > protein aspartate phosphatase superfamily > FCP phosphatase families > subcluster I phosphatase
Identifier: 18.4.26.1.7
Parent bin: Protein modification > phosphorylation > protein aspartate phosphatase superfamily > FCP phosphatase families
